Organism: Oryza sativa ssp. indica
Source: MapMan bin assignment (PLAZA 5.0)

Genes assigned to this bin (19):
OsR498G0613119200.01 OsR498G0203079900.01 OsR498G0816518900.01 OsR498G0409415100.01 OsR498G0102601900.01 OsR498G0613267000.01 OsR498G0409036900.01 OsR498G0816458900.01 OsR498G0510818900.01 OsR498G0307322000.01 OsR498G0203067900.01 OsR498G0917772100.01 OsR498G1120183200.01 OsR498G0613101300.01 OsR498G0202935500.01 OsR498G0714384000.01 OsR498G0917728000.01 OsR498G0816442600.01 OsR498G0100721700.01

MapMan bin: RNA biosynthesis > transcriptional regulation > transcription factor (SBP)
Identifier: 15.5.18
Parent bin: RNA biosynthesis > transcriptional regulation
